UTP and CTP de novo biosynthesis in Candidatus Heritagella intestinalis
Subsystem of SRR22360834_bin.10 (ParkinsonLab/Chicken_microbiome), a genome-scale metabolic model of Candidatus Heritagella intestinalis. It holds 3 reactions and 2 genes.

1. ATP:UMP phosphotransferase, EC 2.7.4.22, 2.7.4.14, 2.7.4.5
   H+ + ATP + UMP <-> ADP + UDP  (cytosol)
   Genes: k141_36271_3746_3057
   KEGG R00158; MetaNetX MNXR105118

2. ATP:CMP phosphotransferase, EC 2.7.4.22, 2.7.4.14, 2.7.4.5
   H+ + ATP + CMP -> ADP + CDP  (cytosol)
   Genes: k141_28001_550_1146 or k141_36271_3746_3057
   KEGG R00512; MetaNetX MNXR97047

3. ATP:dCMP phosphotransferase, EC 2.7.4.22, 2.7.4.14, 2.7.4.5
   H+ + ATP + dCMP <-> ADP + dCDP  (cytosol)
   Genes: k141_28001_550_1146 or k141_36271_3746_3057
   KEGG R01665; MetaNetX MNXR97053

Genes: k141_36271_3746_3057, k141_28001_550_1146